Organism: Strongylus vulgaris. Proteins placed by automatic annotation (unreviewed entries).

Member: diacylglycerol O-acyltransferase (EC 2.3.1.20); retinol O-fatty-acyltransferase (EC 2.3.1.76). Genes: SVUK_LOCUS9759 (A0A3P7IP35)
  hexadecan-1-ol + hexadecanoyl-CoA = hexadecyl hexadecanoate + CoA [RHEA:38167]
  13-cis-retinol + hexadecanoyl-CoA = 13-cis-retinyl hexadecanoate + CoA [RHEA:55296]
  hexadecane-1,2-diol + 2 hexadecanoyl-CoA = 1,2-O,O-dihexadecanoyl-1,2-hexadecanediol + 2 CoA [RHEA:38211]
  1,2-di-(9Z-octadecenoyl)-sn-glycerol + (9Z)-octadecenoyl-CoA = 1,2,3-tri-(9Z-octadecenoyl)-glycerol + CoA [RHEA:38219]
  2-(9Z-octadecenoyl)-glycerol + hexadecanoyl-CoA = 1-hexadecanoyl-2-(9Z-octadecenoyl)-sn-glycerol + CoA [RHEA:38071]
  1-O-(9Z-octadecenyl)-glycerol + (9Z)-octadecenoyl-CoA = 1-O-(9Z-octadecyl)-3-(9Z-octadecenoyl)-glycerol + CoA [RHEA:55340]
  an acyl-CoA + a 1,2-diacyl-sn-glycerol = a triacyl-sn-glycerol + CoA [RHEA:10868]
  1,2-di-(9Z-octadecenoyl)-glycerol + (9Z)-octadecenoate + H(+) = 1,2,3-tri-(9Z-octadecenoyl)-glycerol + H2O [RHEA:38379]
  1-O-(9Z-octadecyl)-3-(9Z-octadecenoyl)-glycerol + (9Z)-octadecenoyl-CoA = 1-O-(9Z-octadecenyl)-2,3-di-(9Z-octadecenoyl)glycerol + CoA [RHEA:55344]
  all-trans-retinol + hexadecanoyl-CoA = all-trans-retinyl hexadecanoate + CoA [RHEA:38175]
  all-trans-retinol + an acyl-CoA = an all-trans-retinyl ester + CoA [RHEA:11488]
  2-(9Z-octadecenoyl)-glycerol + (9Z)-octadecenoyl-CoA = 1,2-di-(9Z-octadecenoyl)-sn-glycerol + CoA [RHEA:37911]
  1-(9Z-octadecenoyl)-glycerol + (9Z)-octadecenoyl-CoA = 1,2-di-(9Z-octadecenoyl)-glycerol + CoA [RHEA:37915]
  1,3-di-(9Z-octadecenoyl)-glycerol + (9Z)-octadecenoyl-CoA = 1,2,3-tri-(9Z-octadecenoyl)-glycerol + CoA [RHEA:38435]
  2,3-di-(9Z)-octadecenoyl-sn-glycerol + (9Z)-octadecenoyl-CoA = 1,2,3-tri-(9Z-octadecenoyl)-glycerol + CoA [RHEA:38439]
  1-octadecanoyl-2-(5Z,8Z,11Z,14Z-eicosatetraenoyl)-sn-glycerol + (9Z)-octadecenoyl-CoA = 1-octadecanoyl-2-(5Z,8Z,11Z,14Z)-eicosatetraenoyl-3-(9Z)-octadecenoyl-sn-glycerol + CoA [RHEA:38307]
  hexadecane-1,2-diol + hexadecanoyl-CoA = 2-hydroxyhexadecyl hexadecanoate + CoA [RHEA:38171]
  1,2-di-(9Z-octadecenoyl)-sn-glycerol + hexadecanoyl-CoA = 1,2-di-(9Z)-octadecenoyl-3-hexadecanoyl-sn-glycerol + CoA [RHEA:38163]

Pathway: glycerolipid metabolism (lipid metabolism) in Strongylus vulgaris.
